L-phenylalanine biosynthesis in Atopobium deltae

Class: Amino-acid biosynthesis. Proteins placed by automatic annotation (unreviewed entries).

Sub-pathway: phenylpyruvate from prephenate
Step 1 of 1: prephenate dehydratase (EC 4.2.1.51); chorismate mutase (EC 5.4.99.5). Genes: HMPREF3192_00172 (A0A133XX64)
  prephenate + H(+) = 3-phenylpyruvate + CO2 + H2O [RHEA:21648]
  chorismate = prephenate [RHEA:13897]
